Erythritol degradation in Bartonella clarridgeiae 73

Class: Carbohydrate metabolism. Proteins placed by automatic annotation (unreviewed entries).

Member: L-erythrulose-1-phosphate isomerase (EC 5.3.1.33). Genes: tpiA (BARCL_0586, E6YHC9)
  L-erythrulose 1-phosphate = D-erythrulose 4-phosphate [RHEA:49588]
